Vesicle trafficking > retrograde trafficking > Coat protein I (COPI) coatomer machinery > coat protein recruiting > ARF-GTPase activation > class IV ARF-GAP protein
Zea mays, MapMan bin assignment (MapMan store resource 537)

Identifier: 22.2.1.2.3.4
Parent bin: Vesicle trafficking > retrograde trafficking > Coat protein I (COPI) coatomer machinery > coat protein recruiting > ARF-GTPase activation

Genes assigned to this bin (2):
- LOC100279721 (uncharacterized LOC100279721)
- LOC103634597 (probable ADP-ribosylation factor GTPase-activating protein AGD14)
